Organism: Pannonibacter indicus. Proteins placed by automatic annotation (unreviewed entries).

Sub-pathway: L-homocysteine from S-adenosyl-L-homocysteine
Step 1 of 1: adenosylhomocysteinase (EC 3.13.2.1). Genes: ahcY (Ga0061067_102144, A0A0K6HPU1)
  S-adenosyl-L-homocysteine + H2O = L-homocysteine + adenosine [RHEA:21708]

Pathway: L-homocysteine biosynthesis (amino-acid biosynthesis) in Pannonibacter indicus.
